Lipid metabolism > sphingolipid biosynthesis
Glycine max, MapMan bin assignment (PLAZA 5.0)

Identifier: 5.4
Parent bin: Lipid metabolism
Child terms with annotated genes: Lipid metabolism > sphingolipid biosynthesis > serine C-palmitoyltransferase complex (6); Lipid metabolism > sphingolipid biosynthesis > delta-8 sphingolipid desaturase (SLD) (6); Lipid metabolism > sphingolipid biosynthesis > sphingolipid fatty acid 2-hydroxylase (FAH) (4); Lipid metabolism > sphingolipid biosynthesis > ceramide glucosyltransferase (GCS) (4); Lipid metabolism > sphingolipid biosynthesis > ceramide kinase (2); Lipid metabolism > sphingolipid biosynthesis > glycosylinositol phosphorylceramide (GIPC) biosynthesis (13); Lipid metabolism > sphingolipid biosynthesis > serine C-palmitoyltransferase regulator (ORM) (3); Lipid metabolism > sphingolipid biosynthesis > ketosphinganine reductase (TSC10) (2); Lipid metabolism > sphingolipid biosynthesis > sphingobase hydroxylase (SBH) (4); Lipid metabolism > sphingolipid biosynthesis > delta-4 sphingolipid desaturase (DSD) (2); Lipid metabolism > sphingolipid biosynthesis > ceramide synthase (LOH) (6); Lipid metabolism > sphingolipid biosynthesis > sphingosine transfer protein (4); Lipid metabolism > sphingolipid biosynthesis > sphingoid long-chain base kinase (2); Lipid metabolism > sphingolipid biosynthesis > sphingoid long-chain base phosphate phosphatase (2)

Lipid metabolism > sphingolipid biosynthesis > serine C-palmitoyltransferase complex (6):
LOC100778687, LOC100785505, LOC100789635, LOC100796810, LOC100803194, LOC100809783

Lipid metabolism > sphingolipid biosynthesis > delta-8 sphingolipid desaturase (SLD) (6):
SLD1.5, SLD1.3, SLD1.2, SLD1.4, Glyma.18G120400, SLD1.1

Lipid metabolism > sphingolipid biosynthesis > sphingolipid fatty acid 2-hydroxylase (FAH) (4):
LOC100783704, LOC100784159, LOC100801061, LOC100820263

Lipid metabolism > sphingolipid biosynthesis > ceramide glucosyltransferase (GCS) (4):
- LOC100800015 (uncharacterized LOC100800015)
- LOC100783706 (uncharacterized LOC100783706)
- LOC100785705 (uncharacterized LOC100785705)
- LOC100817409 (uncharacterized LOC100817409)

Lipid metabolism > sphingolipid biosynthesis > ceramide kinase (2):
LOC100818087, LOC100816467

Lipid metabolism > sphingolipid biosynthesis > glycosylinositol phosphorylceramide (GIPC) biosynthesis (13):
- LOC100813990 (inositol phosphorylceramide glucuronosyltransferase 1)
- LOC100810905 (inositol phosphorylceramide glucuronosyltransferase 1)
- LOC100814250 (phosphatidylinositol:ceramide inositolphosphotransferase 1)
- LOC100797004 (glycosylinositol phosphorylceramide mannosyl transferase 1)
- LOC100781422 (exostosin-2-like)
- LOC100800761 (inositol phosphorylceramide glucuronosyltransferase 1)
- LOC100781217 (glycosylinositol phosphorylceramide mannosyl transferase 1)
- LOC100815011 (phosphatidylinositol:ceramide inositolphosphotransferase 1)
- LOC100790409 (glucosamine inositolphosphorylceramide transferase 1)
- LOC100776313 (glycosylinositol phosphorylceramide mannosyl transferase 1)
- LOC100789310 (glucosamine inositolphosphorylceramide transferase 1)
- LOC100801213 (phosphatidylinositol:ceramide inositolphosphotransferase 1)
- LOC100797212 (phosphatidylinositol:ceramide inositolphosphotransferase 1)

Lipid metabolism > sphingolipid biosynthesis > serine C-palmitoyltransferase regulator (ORM) (3):
- LOC100813346 (uncharacterized LOC100813346)
- LOC100527600 (uncharacterized LOC100527600)
- LOC100802112 (ORM1-like protein 3)

Lipid metabolism > sphingolipid biosynthesis > ketosphinganine reductase (TSC10) (2):
- LOC100789771 (3-dehydrosphinganine reductase TSC10A)
- LOC100804733 (3-dehydrosphinganine reductase TSC10A)

Lipid metabolism > sphingolipid biosynthesis > sphingobase hydroxylase (SBH) (4):
LOC100778076, LOC100795462, LOC100796655, LOC100786675

Lipid metabolism > sphingolipid biosynthesis > delta-4 sphingolipid desaturase (DSD) (2):
DES1.1, DES1.2

Lipid metabolism > sphingolipid biosynthesis > ceramide synthase (LOH) (6):
- Glyma.02G127000
- Glyma.02G132400
- LOC100780212 (LAG1 longevity assurance homolog 3-like)
- LOC100782504 (ASC1-like protein)
- LOC100804749 (LAG1 longevity assurance homolog 2)
- LOC100807444 (ASC1-like protein)

Lipid metabolism > sphingolipid biosynthesis > sphingosine transfer protein (4):
LOC100499750 LOC100818548 LOC100813626 LOC100305964

Lipid metabolism > sphingolipid biosynthesis > sphingoid long-chain base kinase (2):
LOC100800104 LOC100788629

Lipid metabolism > sphingolipid biosynthesis > sphingoid long-chain base phosphate phosphatase (2):
LOC100778490, LOC100807865
